# Other glycan degradation - Simiduia agarivorans
KEGG pathway saga00511
Organism: Simiduia agarivorans (Prokaryotes > Bacteria > other Gammaproteobacteria > Simiduia)
The steps and any description are KEGG's general ones. This genome's genes are matched to them by orthology.
Class: Metabolism > Glycan biosynthesis and metabolism

Genes:
  M5M_08065: beta-galactosidase/beta-glucuronidase-like protein [K01190; EC 3.2.1.23]
  M5M_04355: glycosyl hydrolase [K12373; EC 3.2.1.52]
  M5M_16545: glycosyl hydrolase 38 domain-containing protein [K01191; EC 3.2.1.24]
